Organism: Capsicum annuum
Source: MapMan bin assignment (PLAZA 5.0)

Genes assigned to this bin (1):
- CAN.G411.70

MapMan bin: Phytohormone action > brassinosteroid > perception and signal transduction > protein kinase (BIN2)
Identifier: 11.3.2.3
Parent bin: Phytohormone action > brassinosteroid > perception and signal transduction
